Acetyl-CoA biosynthesis in Aerococcus agrisoli

Class: Metabolic intermediate biosynthesis. Proteins placed by automatic annotation (unreviewed entries).

Sub-pathway: acetyl-CoA from acetate
Step 1 of 2: acetate kinase (EC 2.7.2.1). Genes: ackA (EF384_06810, A0A3N4GIW3)
  acetate + ATP = acetyl phosphate + ADP [RHEA:11352]
